L-lysine degradation via saccharopine pathway in Coccidioides immitis RS

Class: Amino-acid degradation. Proteins placed by automatic annotation (unreviewed entries).

Other members. Genes: CIMG_02130 (J3KKQ7)
